Pathway: Ascorbate and aldarate metabolism - Cellulosimicrobium sp. TH-20
KEGG pathway cet00053
Organism: Cellulosimicrobium sp. TH-20 (Prokaryotes > Bacteria > Actinomycetota > Cellulosimicrobium)
Projected from a reference pathway through KEGG orthologs, so not all of it need apply to this organism.
Class: Metabolism > Carbohydrate metabolism

[Reactions]
* UDP-glucose => UDP-glucuronate. UDP-glucose + H2O + 2 NAD+ <=> UDP-glucuronate + 2 NADH + 2 H+ (R00286, EC 1.1.1.22). Catalysed by UDPglucose 6-dehydrogenase: B8281_07605, B8281_11885.
* L-Ribulose 5-phosphate <=> D-Xylulose 5-phosphate (R05850, EC 5.1.3.4). Catalysed by L-ribulose-5-phosphate 4-epimerase: B8281_18335.
* D-Galactaro-1,4-lactone <=> 5-Dehydro-4-deoxy-D-glucarate (R10847, EC 5.5.1.27). Catalysed by D-galactarolactone cycloisomerase: B8281_01575.

[Compounds on the reference map, across all species]
Pyruvate; 2-Oxoglutarate; UDP-glucose; Ascorbate; GDP-mannose; myo-Inositol; UDP-glucuronate; D-Glucuronate; D-Arabinose; D-Xylulose 5-phosphate; L-Arabinose; D-Galacturonate; 2,5-Dioxopentanoate; L-Arabinonate; D-Tagaturonate; UDP-D-galacturonate; 3-Dehydro-L-gulonate; D-Arabinono-1,4-lactone; 5-Dehydro-4-deoxy-D-glucarate; 2-Dehydro-3-deoxy-L-arabinonate; L-Gulonate; D-Glucarate; D-Arabinonate; D-Galactarate; L-Gulono-1,4-lactone; Monodehydroascorbate; L-Ribulose 5-phosphate; L-Arabinono-1,4-lactone; L-Galactono-1,4-lactone; 2-Hydroxy-3-oxopropanoate; Threonate; L-Galactose; GDP-L-galactose; D-Glucuronolactone; beta-D-Glucuronoside; 3-Dehydro-L-threonate; L-xylo-Hexulonolactone; L-Xylulose 5-phosphate; 2-Dehydro-3-deoxy-D-xylonate; 2-Dehydro-3-deoxy-D-glucarate; 1-Phospho-alpha-D-galacturonate; (4R,5S)-4,5,6-Trihydroxy-2,3-dioxohexanoate; D-Glucuronate 1-phosphate; L-Xylonate; L-Lyxonate; Dehydroascorbate; Dehydro-D-arabinono-1,4-lactone; 3-Dehydro-L-gulonate 6-phosphate; L-Gulose; L-Gulose 1-phosphate; GDP-L-gulose; beta-L-Galactose 1-phosphate; L-Galactonate; L-Ascorbate 6-phosphate; D-Galactaro-1,5-lactone; D-Galactaro-1,4-lactone; L-Galactono-1,5-lactone

[Related pathways]
* Citrate cycle (TCA cycle); Pentose and glucuronate interconversions; Fructose and mannose metabolism; Amino sugar and nucleotide sugar metabolism; Glyoxylate and dicarboxylate metabolism
